L-methionine biosynthesis via de novo pathway in Propionicimonas paludicola

Class: Amino-acid biosynthesis. Proteins placed by automatic annotation (unreviewed entries).

Sub-pathway: L-homoserine from L-aspartate
Step 1 of 3: aspartate kinase (EC 2.7.2.4). Genes: ATK74_2917 (A0A2A9CV83)
  L-aspartate + ATP = 4-phospho-L-aspartate + ADP [RHEA:23776]
Step 2 of 3: aspartate-semialdehyde dehydrogenase (EC 1.2.1.11). Genes: asd (ATK74_2274, A0A2A9CU96)
  L-aspartate 4-semialdehyde + phosphate + NADP(+) = 4-phospho-L-aspartate + NADPH + H(+) [RHEA:24284]
Step 3 of 3: homoserine dehydrogenase (EC 1.1.1.3). Genes: ATK74_1381 (A0A2A9CR34)
  L-homoserine + NAD(+) = L-aspartate 4-semialdehyde + NADH + H(+) [RHEA:15757]
  L-homoserine + NADP(+) = L-aspartate 4-semialdehyde + NADPH + H(+) [RHEA:15761]

Sub-pathway: L-methionine from L-homocysteine (MetH route)
Step 1 of 1: methionine synthase (EC 2.1.1.13). Genes: ATK74_1257 (A0A2A9CQJ3)
  (6S)-5-methyl-5,6,7,8-tetrahydrofolate + L-homocysteine = (6S)-5,6,7,8-tetrahydrofolate + L-methionine [RHEA:11172]

Sub-pathway: O-succinyl-L-homoserine from L-homoserine
Step 1 of 1: homoserine O-succinyltransferase (EC 2.3.1.46). Genes: metXS (ATK74_1207, A0A2A9CRB0)
  L-homoserine + succinyl-CoA = O-succinyl-L-homoserine + CoA [RHEA:22008]
